A KEGG organism pathway
Organism: Bordetella avium (Prokaryotes > Bacteria > Betaproteobacteria > Bordetella)
Genes are placed on KEGG's reference pathway by orthology. The organism may not use every step.

Interactions and regulation (reference wiring, genes placed by orthology)
  BAV1276 [crp]/BAV0188 [crp] induces expression of BAV0146 [zur].

Genes
  hfq (BAV2338): HfQ protein [K03666]
  trpE (BAV3235): anthranilate synthase component I [K01657; EC 4.1.3.27]
  trpG (BAV3154): anthranilate synthase component II [K01658; EC 4.1.3.27]
  aroG2 (BAV2153): phospho-2-dehydro-3-deoxyheptonate aldolase,Phe-sensitive [K01626; EC 2.5.1.54]
  aroG1 (BAV1620): phospho-2-dehydro-3-deoxyheptonate aldolase,Phe-sensitive [K01626; EC 2.5.1.54]
  flhD (BAV1670): flagellar transcriptional activator [K02403]
  flhC (BAV1671): flagellar transcriptional activator [K02402]
  kdpE (BAV2705): two component response regulator [K07667]
  gadA2 (BAV2797): glutamate decarboxylase alpha/beta [K01580; EC 4.1.1.15]
  BAV2795: putative glutamate/gamma-aminobutyrate antiporter [K20265]
  tyrP (BAV0348): putative tyrosine permease [K20265]
  BAV3354: ABC transporter, substrate-binding protein [K02055]
  BAV3355: ABC transporter, permease protein [K02053]
  BAV3356: ABC transporter, permease protein [K02053]
  BAV3357: ABC transporter, ATP-binding protein [K02052]
  BAV0183: putative branched-chain amino acid ABC transporter, periplasmic amino acid-binding protein [K01999]
  BAV1140: putative exported protein [K01999]
  BAV3033: ABC transporter, substrate-binding protein [K01999]
  BAV0286: putative branched-chain amino acid binding protein [K01999]
  BAV1080: ABC transporter substrate-binding protein [K01999]
  BAV1088: ABC transporter, substrate-binding protein [K01999]
  BAV0946: ABC transporter, substrate-binding protein [K01999]
  livJ2 (BAV1903): leu/ile/val-binding protein [K01999]
  BAV2832: ABC transporter, substrate-binding protein [K01999]
  livJ1 (BAV1895): high-affinity branched-chain amino acid ABC transporter, leu/ile/val-binding protein [K01999]
  BAV0983: ABC transporter, substrate-binding protein [K01999]
  BAV0483: putative branched-chain amino acid ABC transporter, periplasmic binding protein [K01999]
  BAV1401: putative ABC transporter, substrate binding protein [K01999]
  BAV2487: putative exported protein [K01999]
  BAV1274: ABC transporter, substrate-binding protein [K01999]
  BAV0185: putative branched-chain amino acid transport system permease [K01997]
  BAV3032: ABC-transporter, permease protein [K01997]
  BAV0289: putative branched-chain amino acid transport permease [K01997]
  BAV1081: putative branched-chain amino acid ABC transporter, permease protein [K01997]
  BAV1087: ABC transporter, permease protein [K01997]
  BAV0947: ABC transporter, permease protein [K01997]
  BAV0982: ABC transporter, permease protein [K01997]
  BAV2833: ABC transporter, permease protein [K01997]
  livH (BAV1894): high-affinity branched-chain amino acid ABC transporter, permease protein [K01997]
  BAV0484: putative branched-chain amino acid ABC transporter, permease protein [K01997]
  BAV1273: ABC transporter permease protein [K01997]
  BAV1082: high-affinity branched-chain amino acid transport ATP-binding protein LivG [K01995, K01998]
  BAV0485: putative branched-chain amino acid ABC transporter, permease protein [K01995, K01998]
  BAV1272: ABC tranpsorter, ATP binding/permease protein [K01995, K01998]
  BAV0184: putative branched-chain amino acid ABC transporter permease [K01998]
  BAV0288: putative branched-chain amino acid transport permease [K01998]
  BAV1086: ABC transporter, permease protein [K01998]
  BAV0948: ABC transporter, permease protein [K01998]
  BAV0981: ABC transporter, permease protein [K01998]
  BAV3031: ABC-transporter, permease protein [K01998]
  livM (BAV1893): high-affinity branched-chain amino acid ABC transporter, permease protein [K01998]
  BAV2834: ABC transporter, permease protein [K01998]
  BAV0186: putative high-affinity branched-chain amino acid transporter, ATP-binding protein [K01995]
  BAV3030: ABC transporter ATP-binding protein [K01995]
  BAV0290: putative branched-chain amino acid ABC transporter, ATP-binding protein [K01995]
  BAV1090: ABC transporter ATP-binding protein [K01995]
  BAV0949: ABC transporter, ATP-binding protein [K01995]
  BAV2835: ABC transporter, ATP-binding protein [K01995]
  livG (BAV1892): high-affinity branched-chain amino acid ABC transporter, ATP-binding protein [K01995]
  BAV0980: ABC transporter atp-binding protein [K01995]
  BAV0182: putative high-affinity branched-chain amino acid ABC transporter, ATP-binding protein [K01996]
  BAV0291: putative branched-chain amino acid ABC transporter, ATP-binding protein [K01996]
  BAV0486: putative branched-chain amino acid ABC transporter, ATP-binding protein [K01996]
  BAV1083: putative branched-chain amino acid ABC transporter, ATP-binding protein [K01996]
  BAV1089: ABC transporter ATP-binding protein [K01996]
  BAV0950: ABC transporter, ATP-binding protein [K01996]
  BAV0979: ABC transporter atp-binding protein [K01996]
  BAV3029: ABC transporter, ATP-binding protein [K01996]
  livF (BAV1891): high-affinity branched-chain amino acid ABC transporter, ATP-binding protein [K01996]
  BAV2836: ABC transporter, ATP-binding protein [K01996]
  BAV0187: putative AMP-binding enzyme [K01897; EC 6.2.1.3]
  fadD (BAV2858): long-chain-fatty-acid--CoA ligase [K01897; EC 6.2.1.3]
  BAV1276: Crp-family transcriptional regulator [K10914]
  BAV0188: cyclic nucleotide-binding regulatory protein [K10914]
  BAV0146: putative cation uptake regulatory protein [K09823]
  ribD (BAV2957): riboflavin biosynthesis protein [includes: diaminohydroxyphosphoribosylaminopyrimidine deaminase and 5-amino-6-(5-phosphoribosylamino)uracil reductase [K11752; EC 3.5.4.26, 1.1.1.193]
  BAV2129: putative membrane protein [K09936]
  BAV1655: multidrug efflux system outer membrane protein [K18139]
  BAV2460: multidrug efflux system outer membrane protein [K18139]
  BAV1812: outer membrane efflux protein [K18139]
  BAV2195: ABC transporter substrate-binding protein [K02035]
  BAV1644: ABC transporter, substrate binding protein [K02035]
  BAV0501: putative extracellular solute-binding protein [K02035]
  BAV3337: ABC transporter, substrate-binding protein [K02035]
  BAV1028: extracellular solute-binding protein [K02035]
  BAV1850: ABC transporter, periplasmic binding protein [K02035]
  BAV2804: ABC transporter, substrate-binding protein [K02035]
  BAV3202: ABC transporter, substrate-binding protein [K02035]
  BAV1001: putative oligopeptide ABC transporter,oligopeptide-binding protein [K02035]
  BAV2610: ABC transporter, substrate-binding protein [K02035]
  BAV0775: extracellular solute-binding protein [K02035]
  BAV1559: ABC transporter, substrate binding protein [K02035]
  BAV2542: ABC transporter, substrate-binding protein [K02035]
  BAV2196: ABC transporter permease protein [K02033]
  BAV1645: ABC transporter, permease protein [K02033]
  BAV2541: ABC transporter, permease protein [K02033]
  BAV3338: ABC transporter, permease protein [K02033]
  BAV1849: ABC transporter, permease protein [K02033]
  BAV2803: ABC transporter, permease protein [K02033]
  BAV3203: ABC transporter, permease protein [K02033]
  BAV1000: putative oligopeptide ABC transporter, permease protein [K02033]
  BAV0500: putative ABC transporter permease protein [K02033]
  BAV2614: ABC transporter, permease protein [K02033]
  BAV1563: ABC transporter, permease protein [K02033]
  BAV2197: ABC transporter permease protein [K02034]
  BAV2540: ABC transporter, permease protein [K02034]
  BAV3339: ABC transporter, permease protein [K02034]
  BAV1848: ABC transporter, permease protein [K02034]
  BAV2802: ABC transporter permease protein [K02034]
  BAV3204: ABC transporter, permease protein [K02034]
  appC (BAV0999): putative oligopeptide ABC transporter, permease protein [K02034]
  BAV0499: putative ABC transporter permease protein [K02034]
  BAV2613: ABC transporter, permease protein [K02034]
  BAV1562: ABC transporter, permease protein [K02034]
  BAV1646: ABC transporter, permease protein [K02034]
  BAV3205: ABC transporter, ATP-binding protein [K02031]
  appD (BAV0998): putative oligopeptide ABC transporter,ATP-binding protein [K02031]
  BAV2612: ABC transporter, ATP-binding protein [K02031, K02032]
  BAV2198: ABC transporter ATP-binding protein [K02031, K02032]
  BAV0498: putative ABC transpoter ATP-binding protein [K02031, K02032]
  BAV2539: ABC transporter, ATP-binding protein [K02031, K02032]
  BAV1647: ABC transporter, ATP-binding protein [K02031, K02032]
  BAV3340: ABC transporter, ATP-binding protein [K02031, K02032]
  BAV2801: ABC transporter, ATP-binding protein [K02031]
  BAV1561: ABC transporter, ATP-binding protein [K02031]
  BAV1847: ABC transporter, ATP-binding protein [K02031, K02032]
  BAV2800: ABC transporter, ATP-binding protein [K02032]
  appF (BAV0997): putative oligopeptide ABC transporter,ATP-binding protein [K02032]
  BAV1560: ABC transporter, ATP-binding protein [K02032]
  BAV3206: ABC transporter, ATP-binding protein [K02032]
  oxaA (BAV3416): inner-membrane protein insertion factor [K03217]
  secE (BAV0007): preprotein translocase SecE subunit [K03073]
  secG (BAV2658): protein-export membrane protein [K03075]
  secY (BAV0054): preprotein translocase SecY subunit [K03076]
  BAV0843: putative preprotein translocase YajC subunit [K03210]
  secA1 (BAV1941): preprotein translocase SecA subunit [K03070; EC 7.4.2.8]
  secA2 (BAV2869): preprotein translocase secA subunit [K03070; EC 7.4.2.8]
  ftsY (BAV0565): cell division protein [K03110]
  secB (BAV0240): protein-export protein [K03071]
  ffh (BAV0452): signal recognition particle protein [K03106; EC 3.6.5.4]
  plcN2 (BAV1803): non-hemolytic phospholipase C [K01114; EC 3.1.4.3]
  plcN1 (BAV1084): non-hemolytic phospholipase C [K01114; EC 3.1.4.3]

Compounds on the reference map, across all species
Oxygen; Orthophosphate; Sulfate; Succinate semialdehyde; 4-Aminobutanoate; L-Noradrenaline; L-Adrenaline; L-Fucose; N-Butyryl-L-homoserine lactone; N-(3-Oxooctanoyl)homoserine lactone; N-Heptanoylhomoserine lactone; N-(3-Hydroxy-7-cis-tetradecenoyl)homoserine lactone; 2-Heptyl-3-hydroxy-quinolone; AI-2; 3',5'-Cyclic diGMP; CAI-1; N-Acyl-L-homoserine lactone; cis-11-Methyl-2-dodecenoic acid; 2-Heptyl-4(1H)-quinolone; N-(4-Coumaroyl)-L-homoserine lactone; (4S)-4-Hydroxy-5-phosphooxypentane-2,3-dione; N-(3-Hydroxybutanoyl)-L-homoserine lactone; N-Hexanoyl-L-homoserine lactone; N-(3-Oxohexanoyl)-L-homoserine lactone; N-Octanoyl-L-homoserine lactone; N-3-Hydroxyoctanoyl-L-homoserine lactone; N-3-Oxo-dodecanoyl-L-homoserine lactone; cis-2-Dodecenoic acid; AIP-1; CSP; CSP; Blp; SHP2; SHP3; cCF10; iCF10; cAD1; iAD1; ComX pheromone; PhrA pentapeptide; PhrC pentapeptide; PhrE pentapeptide; PhrF pentapeptide; PhrG pentapeptide; PhrH pentapeptide; PhrK pentapeptide; NprX peptide; PapR peptide; AIP-2; AIP-3; AIP-4; AgrD peptide; AgrD1 peptide; GBAP; R-THMF

The pathway described above: Quorum sensing - Bordetella avium
KEGG pathway bav02024
Class: Cellular Processes > Cellular community - prokaryotes

Quorum sensing (QS) is a regulatory system that allows bacteria to share information about cell density and adjust gene expression accordingly. All QS bacteria produce and release chemical signal molecules called autoinducers (AIs) that increase in concentration as a function of cell density. The most commonly studied AIs belong to one of the following three categories: acylated homoserine lactones, also referred to as AI-1, used by Gram-negative bacteria; peptide signals, used by Gram-positive bacteria; and AI-2, used by both Gram-negative and Gram-positive bacteria. QS can be divided into at least 4 steps: production of AIs by the bacterial cell; release of AIs, either actively or passively, into the surrounding environment; recognition of AIs by specific receptors; and leading to changes in gene regulation once they exceed a threshold concentration. The processes controlled by QS include virulence, competence, conjugation, antibiotic production, motility, sporulation, and biofilm formation.

Related pathways
  Flagellar assembly
